492491 targets
Arabidopsis lyrata, PlantRegMap

Method: promoter scan with the factor's binding motif, no further support

Genes with the motif in their promoter (1090):
311313, 311324, 311459, 311738, 311843, 312565, 312580, 313049, 313572, 313639, 313993, 314065, 314261, 314706, 314745, 314877, 314947, 314991, 316331, 316494, 316612, 316805, 316819, 317013, 317083,
317222, 317466, 317800, 318449, 318717, 318939, 319024, 319176, 319227, 319240, 319258, 319567, 320270, 320744, 320921, 321151, 321394, 321778, 322085, 322499, 323007, 323209, 323331, 323586, 323654,
323669, 323685, 323710, 323833, 324077, 324433, 324508, 324780, 324794, 324883, 325150, 325603, 326109, 326334, 327886, 328078, 328336, 328341, 328776, 330218, 330601, 330612, 330665, 330947, 331131,
331145, 331707, 331733, 331859, 332172, 332265, 332565, 332733, 333169, 333465, 333554, 333566, 333980, 334016, 334551, 334563, 334804, 335233, 335256, 335308, 335400, 335524, 336411, 336806, 336820,
336994, 337067, 337098, 337343, 337393, 337730, 337885, 338567, 338603, 338633, 339044, 339406, 339532, 339621, 339633, 339915, 340294, 340511, 340677, 341755, 341959, 342232, 342398, 342703, 342718,
342719, 342720, 342721, 342735, 342844, 343209, 343233, 343873, 344113, 344210, 344395, 344577, 344590, 344955, 345960, 346618, 346988, 346994, 347039, 347425, 347431, 347486, 347510, 347512, 347965,
348107, 348779, 348800, 349113, 349470, 349540, 349774, 350216, 350453, 351449, 351610, 351855, 351886, 352825, 353102, 353562, 354097, 354188, 354904, 355259, 355774, 356572, 356728, 357111, 358185,
358290, 358300, 358506, 358754, 358997, 359313, 359384, 359469, 359470, 359535, 359541, 359589, 359594, 359609, 359639, 470079, 470081, 470259, 470264, 470297, 470362, 470364, 470418, 470498, 470561,
470629, 470704, 470910, 470911, 471047, 471106, 471202, 471257, 471281, 471300, 471301, 471334, 471395, 471721, 471960, 471977, 471979, 472127, 472150, 472170, 472189, 472233, 472587, 472690, 472824,
472896, 472990, 473098, 473107, 473311, 473345, 473408, 473508, 473645, 473691, 473775, 473787, 473850, 473867, 473872, 473996, 474136, 474162, 474203, 474215, 474268, 474271, 474427, 474557, 474662,
474829, 474857, 474955, 475018, 475086, 475091, 475168, 475202, 475246, 475341, 475452, 475495, 475501, 475737, 475803, 475942, 475950, 476004, 476315, 476461, 476515, 476572, 476614, 476701, 476953,
477315, 477335, 477351, 477352, 477353, 477452, 477496, 477682, 477747, 477952, 478001, 478070, 478197, 478254, 478395, 478636, 478769, 478776, 478777, 478879, 479066, 479077, 479138, 479167, 479168,
479308, 479330, 479380, 479641, 479810, 479891, 479925, 479938, 479958, 479972, 479998, 480001, 480132, 480308, 480348, 480636, 480637, 480711, 480954, 481060, 481108, 481204, 481209, 481262, 481407,
481452, 481458, 481469, 481721, 481757, 481856, 481873, 481903, 482164, 482413, 482492, 482494, 482498, 482613, 482644, 482682, 482966, 483154, 483429, 483616, 483695, 483934, 484023, 484112, 484149,
484262, 484305, 484328, 484344, 484387, 484442, 484649, 484701, 484754, 484867, 484877, 484930, 484955, 484968, 484989, 485127, 485217, 485314, 485372, 485452, 485482, 485548, 486111, 486132, 486171,
486176, 486213, 486501, 486521, 486522, 486580, 486581, 486587, 486660, 486728, 486769, 486794, 486840, 487069, 487170, 487250, 487251, 487347, 487887, 488069, 488135, 488242, 488404, 488440, 488480,
488489, 488635, 488687, 488766, 488786, 488799, 488830, 489028, 489055, 489144, 489279, 489822, 489995, 490026, 490205, 490284, 490379, 490697, 490730, 490739, 490930, 490934, 490970, 491116, 491124,
491167, 491524, 491792, 491811, 492240, 492252, 492258, 492471, 492521, 492614, 492692, 492693, 492772, 492840, 492863, 492869, 492923, 492998, 493100, 493129, 493294, 493314, 493354, 493412, 493535,
493547, 493763, 493945, 493953, 493967, 494103, 494165, 494218, 494257, 494259, 494505, 494807, 494813, 494821, 494823, 494860, 494964, 495113, 495170, 495209, 495232, 495306, 495379, 495580, 495829,
495834, 495846, 495879, 496246, 496290, 496387, 496620, 496643, 496844, 496872, 496910, 497154, 497165, 497208, 497275, 497397, 497402, 497456, 497488, 887404, 887477, 887565, 887593, 887638, 887640,
887666, 887669, 887721, 887811, 887851, 887883, 887923, 887940, 887947, 887948, 888144, 888512, 888624, 888801, 888976, 889243, 889956, 890303, 890387, 890477, 890578, 891016, 891028, 891114, 891137,
891181, 891217, 891237, 891335, 891892, 892225, 892283, 892425, 892431, 893082, 893746, 894054, 894141, 894755, 894757, 894896, 895403, 895426, 895867, 895873, 896030, 896100, 896256, 896873, 897115,
897123, 897148, 897165, 897334, 897335, 897419, 897439, 897457, 897537, 897634, 897669, 897833, 897840, 897877, 898355, 898573, 898687, 898691, 899140, 899295, 899437, 899542, 899689, 900102, 900248,
900387, 900434, 900473, 900563, 900741, 900750, 900811, 900835, 900866, 900998, 901208, 901220, 901492, 901922, 901967, 902223, 902224, 902574, 902591, 902651, 902782, 902826, 903004, 903064, 903320,
903601, 903709, 904144, 904559, 905056, 905064, 905065, 905531, 905663, 905673, 905733, 905835, 905989, 906101, 906119, 906179, 906268, 906300, 906318, 906345, 906372, 906425, 906697, 907180, 907223,
907276, 907367, 907839, 908029, 908768, 908904, 908965, 909112, 909351, 909468, 909573, 909830, 910228, 910388, 910982, 911261, 911526, 911684, 911743, 912062, 912387, 912506, 912583, 912607, 912837,
912989, 913003, 913086, 913410, 913430, 913460, 913598, 913642, 913909, 914109, 914217, 914269, 914882, 914986, 915038, 915059, 915117, 915119, 915237, 915626, 915861, 915870, 915959, 916008, 916250,
916256, 916277, 916354, 916526, 916553, 916613, 916896, 917508, 917640, 917793, 917892, 917939, 918394, 918532, 918538, 918672, 918742, 919108, 919223, 919288, 919381, 919422, 919443, 919886, 919969,
920018, 920029, 920058, 920104, 920106, 920107, 920171, 920383, 920672, 920737, 920896, 921026, 921121, 921165, 921207, 921363, 921381, 921530, 921548, 921674, 921729, 921735, 921747, 921783, 921807,
921847, 921968, 922054, 922161, 922183, 922237, 922245, 922355, 922408, 922640, 922723, 922958, 923017, 923153, 923365, 923366, 923386, 923458, 923482, 923557, 923591, 923596, 923649, 923753, 923785,
924077, 924078, 924153, 924340, 924454, 924514, 924708, 924847, 924952, 925007, 925019, 925053, 925117, 925128, 925196, 925338, 925354, 925746, 925757, 925912, 926011, 926073, 926115, 926155, 926293,
926322, 926422, 926423, 926547, 926659, 926698, 926700, 926836, 927082, 927086, 927157, 927211, 927270, 927285, 927355, 927517, 927520, 927538, 927599, 927622, 927697, 927748, 927779, 927870, 927910,
927934, 928156, 928275, 928358, 928364, 928366, 928432, 928539, 928875, 929350, 929488, 929564, 929682, 929759, 929910, 929976, 929977, 930030, 930138, 930147, 930148, 930194, 930229, 930310, 930355,
930422, 930445, 930544, 930547, 930548, 930742, 930743, 930905, 930907, 930961, 931052, 931273, 931303, 931308, 931351, 931375, 931525, 931606, 931770, 931792, 931852, 932028, 932036, 932108, 932140,
932246, 932325, 932329, 932406, 932524, 932568, 932711, 932931, 932954, 932998, 933265, 933437, 933501, 933646, 933852, 934018, 934049, 934136, 934482, 934902, 934913, 935150, 935153, 935176, 935246,
935295, 935495, 935521, 935759, 935904, 935920, 935977, 935988, 936004, 936255, 936256, 936456, 936481, 936489, 936568, 936569, 936587, 936637, 936783, 936786, 936828, 936881, 936987, 937015, 937021,
937176, 937299, 937398, 937728, 937789, 937932, 938119, 938515, 938656, 938669, 938705, 938731, 938899, 938978, 938990, 939090, 939103, 939178, 939182, 939229, 939270, 939327, 939340, 939360, 939468,
939543, 939586, 939605, 939666, 939752, 939803, 939804, 939849, 939882, 939998, 940076, 940162, 940275, 940479, 940511, 940570, 940706, 940759, 940771, 940830, 941021, 941071, 941190, 941395, 941399,
941404, 941410, 941522, 941784, 941785, 941786, 941792, 941802, 941983, 942130, 942179, 942407, 942500, 942583, 942728, 942768, 942769, 942815, 942841, 942962, 943111, 943135, 943325, 943349, 943543,
943625, 943769, 943829, 943869, 943990, 943991, 943996, 944003, 944075, 944141, 944253, 944383, 944393, 944508, 944513, 944690, 944802, 944964, 944981, 945081, 945082, 945158, 945188, 945285, 945487,
945614, 945850, 946041, 946237, 946256, 946418, 946475, 946710, 946753, 946828, 946921, 946935, 947129, 947150, 947151, 947181, 947205, 947222, 947246, 947367, 947478, 947481, 947595, 947722, 947731,
947784, 947846, 947896, 947898, 947918, 947975, 948014, 948026, 948291, 948327, 948334, 948398, 948499, 948509, 948643, 948785, 948844, 948975, 948992, 949010, 949013, 949182, 949535, 949560, 949571,
949655, 949712, 949753, 949926, 949999, 950019, 950033, 950101, 950384, 950414, 950479, 950547, 950687, 950713, 950964, 950998, 951357, 951503, 951637, 951679, 951681, 951726, 951744, 951828, 951872,
951916, 951925, 952086, 952149, 952200, 952201, 952295, 952326, 952388, 952507, 952513, 952590, 952606, 952629, 952638
